Proline degradation in Pontibacter korlensis X14-1T

Genome GCF_000973725.1 (Bacteroidota); 2 of 2 orthologous groups present.

- AdhE, Succinate-semialdehyde dehydrogenase (COG1012; EC 1.2.1.16): PKOR_RS03600 (WP_046309165.1, 544 aa), PKOR_RS07065 (WP_046309947.1, 481 aa), PKOR_RS08725 (WP_046314264.1, 525 aa), PKOR_RS14510 (WP_046311659.1, 514 aa), PKOR_RS14600 (WP_046311681.1, 683 aa), PKOR_RS15405 (WP_046311885.1, 486 aa), PKOR_RS18560 (WP_046312646.1, 510 aa), PKOR_RS20545 (WP_046313162.1, 482 aa), PKOR_RS21605 (WP_046313456.1, 475 aa)
  (1) succinate semialdehyde + NADP(+) + H2O = succinate + NADPH + 2 H(+). (2) succinate semialdehyde + NAD(+) + H2O = succinate + NADH + 2 H(+)
- PutA, Proline dehydrogenase (COG0506; EC 1.5.5.2): PKOR_RS02045 (WP_046308852.1, 395 aa), PKOR_RS02810 (WP_046309014.1, 398 aa)
  L-proline + a quinone = (S)-1-pyrroline-5-carboxylate + a quinol + H(+)
